Ubiquinone biosynthesis in Parviterribacteraceae bacterium J379

Genome GCA_024666565.1 (Actinomycetota); 2 of 9 orthologous groups present.

- AarF, Probable protein kinase of UbiI (COG0661): LRS13_01650 (UUY04260.1, 462 aa), LRS13_01780 (UUY04286.1, 390 aa), LRS13_02690 (UUY04459.1, 458 aa), LRS13_04945 (UUY04880.1, 474 aa), LRS13_07170 (UUY05294.1, 460 aa), LRS13_10515 (UUY05922.1, 465 aa), LRS13_23645 (UUY03626.1, 461 aa), LRS13_25380 (UUY03941.1, 488 aa)
- UbiG, 2-polyprenyl-6-hydroxyphenol methylase (COG2227; EC 2.1.1.222): LRS13_00780 (UUY06382.1, 773 aa), LRS13_01055 (UUY04146.1, 207 aa), LRS13_04410 (UUY04779.1, 295 aa), LRS13_04475 (UUY04789.1, 324 aa), LRS13_04505 (UUY04795.1, 229 aa), LRS13_05745 (UUY05033.1, 264 aa), LRS13_07365 (UUY05332.1, 302 aa), LRS13_09160 (UUY05669.1, 236 aa), LRS13_11695 (UUY06137.1, 256 aa), LRS13_12385 (UUY01532.1, 210 aa), LRS13_18990 (UUY02751.1, 243 aa), LRS13_19110 (UUY02775.1, 571 aa), LRS13_19775 (UUY02901.1, 252 aa)
Not found in this genome: UbiC (COG3161), UbiA (COG0382), UbiD (COG0043), UbiX (COG0163), UbiH (COG0654), COQ7 (COG2941), COQ4 (COG5031)
